AMP biosynthesis via de novo pathway in Bifidobacterium moraviense

Class: Purine metabolism. Proteins placed by automatic annotation (unreviewed entries).

Sub-pathway: AMP from IMP
Step 1 of 2: adenylosuccinate synthase (EC 6.3.4.4). Genes: purA (G1C96_1238, A0A7Y0F273)
  IMP + L-aspartate + GTP = N(6)-(1,2-dicarboxyethyl)-AMP + GDP + phosphate + 2 H(+) [RHEA:15753]
